Organism: Triticum turgidum
Source: MapMan bin assignment (PLAZA 5.0)

Genes assigned to this bin (2):
- TRITD3Av1G182150
- TRITD3Bv1G161780

MapMan bin: Vesicle trafficking > post-Golgi trafficking > vesicle tethering > Golgin-mediated tethering > golgin (GC1)
Identifier: 22.3.4.10.3
Parent bin: Vesicle trafficking > post-Golgi trafficking > vesicle tethering > Golgin-mediated tethering
